Target: ZBTB2
Organism: Homo sapiens
Evidence: text mining, prediction, high-throughput screens or automatic expansion of pathway diagrams; not curated as such by hand
Identifier: Q8N680
Protein name: Zinc finger and BTB domain-containing protein 2

Text-mined or predicted regulation:
1. Transcription factors without a cited paper, each regulates transcription of ZBTB2: CEBPA, CTCF, E2F4, EGR1, FOXP1, HNF4A, TAL1, TFAP2C, ZNF263 [PAZAR, DoRothEA confidence D]; ETS1 [ARACNe-GTEx, PAZAR, DoRothEA confidence D]; FOXA1, MITF [JASPAR, PAZAR, DoRothEA confidence C]; MXI1, SP4, TBP [ReMap, DoRothEA confidence D]; TGIF2 [ARACNe-GTEx, ReMap, DoRothEA confidence C]